Organism: Urocolius indicus. Proteins placed by automatic annotation (unreviewed entries).

Other members. Genes: Plpp4 (UROIND_R09148, A0A852KH93), Plpp5 (UROIND_R08346, A0A852KT48), Lpcat1 (UROIND_R02054, A0A852KXI7), Plpp1 (UROIND_R08637, A0A852L1A5)

Pathway: phospholipid metabolism (lipid metabolism) in Urocolius indicus.
